oleate biosynthesis I (plants)

Organism: Micromonas pusilla CCMP1545
Source: MpusillaCyc enzyme list, placed on PMN pathways by enzyme name (computationally predicted pathway/genome database)

Steps:
1. a stearoyl-[acp] + 2 reduced ferredoxin [iron-sulfur] cluster + dioxygen + 2 H+ => an oleoyl-[acp] + 2 oxidized ferredoxin [iron-sulfur] cluster + 2 H2O (EC 1.14.19.2; RXN-7903)
   enzyme: stearoyl-[acyl-carrier-protein] 9-desaturase, encoded by GENEWISE1PLUS.C_8_T20183
2. an oleoyl-[acp] + H2O => a soluble [acyl-carrier protein] + oleate + H+ (EC 3.1.2.14; 3.1.2.14-RXN)
   enzyme: Oleoyl-[acyl-carrier-protein] hydrolase, encoded by MICPUC2.EUGENE.0000130358
3. oleate + coenzyme A + ATP => oleoyl-CoA + AMP + diphosphate (EC 6.2.1.3; RXN-9644)
   enzyme: acyl-CoA synthetase, encoded by MICPUC2.PG.C_10263

Genes (3): GENEWISE1PLUS.C_8_T20183, MICPUC2.EUGENE.0000130358, MICPUC2.PG.C_10263

Identifier: PWY-5147
Synonyms: stearoyl-ACP desaturation pathway
Pathway class: Oleate Biosynthesis
Part of: superpathway of fatty acid biosynthesis II (plant)
Linked pathways: a stearoyl-[acp] -> stearate biosynthesis II (bacteria and plants)
Evidence in the reference record: computational

Summary (from the reference record of this pathway):
In most plants, the primary products of the fatty acid biosynthesis pathway (fatty acid elongation -- saturated) are palmitoyl-ACP (16:0-ACP) and stearoyl-ACP (18:0-ACP) which give rise to the two commonly found saturated fatty acids palmitate (16:0) and stearate (18:0) respectively. In addition to saturated fatty acids, plants also produce a large amount of unsaturated fatty acids such as 16:1, 16:2, 16:3, 18:1, 18:2, and 18:3. Stearoyl-ACP desaturase (a delta9 desaturase) is ubiquitous to plants. It introduces the first double bond to stearoyl-ACP in generating oleoyl-ACP (18:1-ACP) which gives rise to oleate (18:1), the most common mono-unsaturated fatty acid. After free oleate and palmitate have been incorporated into lipids, additional double bounds are inserted to give rise to 16:1, 16:2, 16:3, 18:2, and 18:3 unsaturated fatty acids (glycolipid desaturation, phospholipid desaturation).
